One subsystem of Hypericibacter-adhaerens (paromita98/RECONSTRUCTION-OF-GENOME-SCALE-METABOLIC-MODEL), a genome-scale metabolic model of Hypericibacter adhaerens: 21 reactions and 10 genes.

- 2 Acetyl-CoA ⇌ CoA + Acetoacetyl-CoA in the cytosol. Acetyl-CoA:acetyl-CoA C-acetyltransferase (EC 2.3.1.9), encoded by NZ_CP042582_1_2041346_2042512 or NZ_CP042582_1_4502421_4503593 or NZ_CP042582_1_4973079_4971922 or NZ_CP042582_1_5308661_5309782 or NZ_CP042582_1_709560_708397.
- NAD + (S)-3-Hydroxybutyryl-CoA ⇌ H+ + NADH + Acetoacetyl-CoA in the cytosol. (S)-3-Hydroxybutanoyl-CoA:NAD+ oxidoreductase (EC 1.1.1.35), encoded by NZ_CP042582_1_2038860_2039690 or NZ_CP042582_1_4930486_4931340.
- Acetyl-CoA + Butyryl-CoA ⇌ CoA + 3-Oxohexanoyl-CoA in the cytosol. butanoyl-CoA:acetyl-CoA C-butanoyltransferase (EC 2.3.1.9, 2.3.1.16), encoded by NZ_CP042582_1_4502391_4503671 or NZ_CP042582_1_4973085_4971922.
- NAD + (S)-Hydroxyhexanoyl-CoA ⇌ H+ + NADH + 3-Oxohexanoyl-CoA in the cytosol. (S)-Hydroxyhexanoyl-CoA:NAD+ oxidoreductase (EC 1.1.1.35), encoded by NZ_CP042582_1_2038860_2039690 or NZ_CP042582_1_4930486_4931340.
- NAD + (S)-3-Hydroxyhexadecanoyl-CoA ⇌ H+ + NADH + 3-Oxopalmitoyl-CoA in the cytosol. (S)-3-Hydroxyhexadecanoyl-CoA:NAD+ oxidoreductase (EC 1.1.1.35), encoded by NZ_CP042582_1_2038860_2039690 or NZ_CP042582_1_4930486_4931340.
- NAD + (S)-3-Hydroxydodecanoyl-CoA ⇌ H+ + NADH + 3-Oxododecanoyl-CoA in the cytosol. (S)-3-Hydroxydodecanoyl-CoA:NAD+ oxidoreductase (EC 1.1.1.35), encoded by NZ_CP042582_1_2038860_2039690 or NZ_CP042582_1_4930486_4931340.
- NAD + (S)-Hydroxydecanoyl-CoA ⇌ H+ + NADH + 3-Oxodecanoyl-CoA in the cytosol. (S)-Hydroxydecanoyl-CoA:NAD+ oxidoreductase (EC 1.1.1.35), encoded by NZ_CP042582_1_2038860_2039690 or NZ_CP042582_1_4930486_4931340.
- NAD + (S)-Hydroxyoctanoyl-CoA ⇌ H+ + NADH + 3-Oxooctanoyl-CoA in the cytosol. (S)-Hydroxyoctanoyl-CoA:NAD+ oxidoreductase (EC 1.1.1.35), encoded by NZ_CP042582_1_2038860_2039690 or NZ_CP042582_1_4930486_4931340.
- NAD + 3alpha,7alpha,24-Trihydroxy-5beta-cholestanoyl-CoA ⇌ H+ + NADH + 3alpha,7alpha-Dihydroxy-5beta-24-oxocholestanoyl-CoA in the cytosol. 3alpha,7alpha,24-trihydroxy-5beta-cholestanoyl-CoA:NAD+ oxidoreductase (EC 1.1.1.35), encoded by NZ_CP042582_1_2038860_2039690 or NZ_CP042582_1_4930486_4931340.
- NAD + 3alpha,7alpha,12alpha,24-Tetrahydroxy-5beta-cholestanoyl-CoA ⇌ H+ + NADH + 3alpha,7alpha,12alpha-Trihydroxy-5beta-24-oxocholestanoyl-CoA in the cytosol. 3alpha,7alpha,12alpha,24-tetrahydroxy-5beta-cholestanoyl-CoA:NAD+ oxidoreductase (EC 1.1.1.35), encoded by NZ_CP042582_1_2038860_2039690 or NZ_CP042582_1_4930486_4931340.
- NAD + (24R,25R)-3alpha,7alpha,12alpha,24-Tetrahydroxy-5beta-cholestan-26- oyl-CoA ⇌ H+ + NADH + 3alpha,7alpha,12alpha-Trihydroxy-5beta-24-oxocholestanoyl-CoA in the cytosol. 3alpha,7alpha,12alpha,24-tetrahydroxy-5beta-cholestanoyl-CoA:NAD+ oxidoreductase (EC 1.1.1.35), encoded by NZ_CP042582_1_2038860_2039690 or NZ_CP042582_1_4930486_4931340.
- NAD + (Hydroxymethylphenyl)succinyl-CoA ⇌ H+ + NADH + Benzoylsuccinyl-CoA in the cytosol. (3S)-3-Hydroxyacyl-CoA:NAD+ oxidoreductase (EC 1.1.1.35), encoded by NZ_CP042582_1_2038860_2039690 or NZ_CP042582_1_4930486_4931340.
- H+ + NADH + 3-Oxoadipyl-CoA → NAD + (3S)-3-Hydroxyadipyl-CoA in the cytosol. (S)-3-hydroxyacyl-CoA:NAD+ oxidoreductase (EC 1.1.1.35), encoded by NZ_CP042582_1_2038860_2039690 or NZ_CP042582_1_4930486_4931340.
- NAD + (S)-3-Hydroxyacyl-CoA ⇌ H+ + NADH + 3-Oxoacyl-CoA in the cytosol. (3S)-3-Hydroxyacyl-CoA:NAD+ oxidoreductase (EC 1.1.1.35), encoded by NZ_CP042582_1_2038860_2039690 or NZ_CP042582_1_4930486_4931340.
- H+ + NADH + 3-Oxotetradecanoyl-CoA → NAD + (S)-3-Hydroxytetradecanoyl-CoA in the cytosol. (S)-3-Hydroxytetradecanoyl-CoA:NAD+ oxidoreductase (EC 1.1.1.35), encoded by NZ_CP042582_1_2038860_2039690 or NZ_CP042582_1_4930486_4931340.
- NAD + 3-Hydroxy-OPC8-CoA ⇌ H+ + NADH + 3-Oxo-OPC8-CoA in the cytosol. rxn07680 (EC 1.1.1.35), encoded by NZ_CP042582_1_2038860_2039690 or NZ_CP042582_1_4930486_4931340.
- NAD + 3-Hydroxy-OPC6-CoA ⇌ H+ + NADH + 3-Oxo-OPC6-CoA in the cytosol. rxn07684 (EC 1.1.1.35), encoded by NZ_CP042582_1_2038860_2039690 or NZ_CP042582_1_4930486_4931340.
- NAD + 3-Hydroxy-OPC4-CoA ⇌ H+ + NADH + 3-Oxo-OPC4-CoA in the cytosol. rxn07688 (EC 1.1.1.35), encoded by NZ_CP042582_1_2038860_2039690 or NZ_CP042582_1_4930486_4931340.
- NAD + 3-Hydroxy-5-methylhex-4-enoyl-CoA ⇌ H+ + NADH + 5-Methyl-3-oxo-4-hexenoyl-CoA in the cytosol. 3-hydroxy-5-methylhex-4-enoyl-CoA:NAD+ oxidoreductase (EC 1.1.1.35), encoded by NZ_CP042582_1_2038860_2039690 or NZ_CP042582_1_4930486_4931340.
- NAD + (S)-3-Hydroxyoctadecanoyl-CoA → H+ + NADH + 3-Oxostearoyl-CoA in the cytosol. 3-hydroxyacyl-CoA dehydrogenase (3-oxooctadecanoyl-CoA) (EC 1.1.1.35), encoded by NZ_CP042582_1_2038860_2039690 or NZ_CP042582_1_4930486_4931340.
- NAD + (2R)-3-hydroxy-2-methylpropanoate ⇌ H+ + NADH + (2S)-2-methyl-3-oxopropanoate in the cytosol. 3-Hydroxy-2-methylpropanoate:NAD+ oxidoreductase (EC 1.1.1.35), encoded by NZ_CP042582_1_2038860_2039690 or NZ_CP042582_1_3379405_3378527 or NZ_CP042582_1_4930486_4931340.

Genes: NZ_CP042582_1_2041346_2042512, NZ_CP042582_1_4502421_4503593, NZ_CP042582_1_4973079_4971922, NZ_CP042582_1_5308661_5309782, NZ_CP042582_1_709560_708397, NZ_CP042582_1_4502391_4503671, NZ_CP042582_1_4973085_4971922, NZ_CP042582_1_2038860_2039690, NZ_CP042582_1_4930486_4931340, NZ_CP042582_1_3379405_3378527

Subsystem: 2-methylpropene degradation